One subsystem of EMBL GEMs Streptomyces prasinopilosus NRRL B 2711, a genome-scale metabolic model of Streptomyces prasinopilosus NRRL B 2711: 12 reactions and 2 genes.
The model file names no subsystems; reactions are grouped by the subsystem or pathway that their identifiers have in BiGG, VMH, KEGG or MetaCyc, so a group may be only a fragment of its pathway.

- 3 H+ + (S)-Methylmalonyl-CoA + 2 NADPH + Arachidic acid → CO2 + CoA + H2O + 2 NADP+ + Methyl behenic acid in the cytosol. FASm220, encoded by WP_055693318.1.
- 3 H+ + (S)-Methylmalonyl-CoA + 2 NADPH + Methyl behenic acid → CO2 + CoA + H2O + 2 NADP+ + Dimethyl lignoceric acid in the cytosol. FASm240, encoded by WP_055693318.1.
- 3 H+ + (S)-Methylmalonyl-CoA + 2 NADPH + Dimethyl lignoceric acid → CO2 + CoA + H2O + 2 NADP+ + Tri-methyl hexacosanoate in the cytosol. FASm260, encoded by WP_055693318.1.
- 3 H+ + (S)-Methylmalonyl-CoA + 2 NADPH + Tri-methyl hexacosanoate → CO2 + CoA + H2O + 2 NADP+ + Tetra-methyl octacosanoate in the cytosol. FASm280, encoded by WP_055693318.1.
- 2 H+ + 2 Tetra-methyl octacosanoate + Phthiocerol A → 2 H2O + Phthiocerol dimycocerosate A (Mtb) in the cytosol. PDIMAS, encoded by WP_055694225.1.
- Acyl carrier protein + Arachidyl coenzyme A ⇌ CoA + Eicosanoyl-ACP (n-C20:0) in the cytosol. ARACHTA, no gene assigned.
- 14 H+ + 2 Malonyl-CoA + 2 (S)-Methylmalonyl-CoA + 10 NADPH + Eicosanoyl-ACP (n-C20:0) → 2 CO2 + 4 CoA + 5 H2O + 10 NADP+ + Phthiocerol precursor bound ACP in the cytosol. PREPTHS, no gene assigned.
- H2O + Phthiocerol precursor bound ACP → Acyl carrier protein + H+ + Phthiocerol precursor in the cytosol. PREPHACPH, no gene assigned.
- Acyl carrier protein + Phthiocerol precursor bound coenzyme A ⇌ CoA + Phthiocerol precursor bound ACP in the cytosol. PREPTTA, no gene assigned.
- ATP + CoA + Phthiocerol precursor → AMP + Diphosphate + Phthiocerol precursor bound coenzyme A in the cytosol. FACOALPREPH, encoded by WP_055694225.1.
- H+ + Phthiocerol precursor → CO2 + Phthiodolone in the cytosol. PHTHDLS, no gene assigned.
- S-Adenosyl-L-methionine + NADPH + Phthiodolone → S-Adenosyl-L-homocysteine + NADP+ + Phthiocerol A in the cytosol. PHTHS, no gene assigned.

Subsystem: Membrane Metabolism